# Valine, leucine and isoleucine degradation - Pseudomonas fluorescens SBW25
KEGG pathway pfs00280
Organism: Pseudomonas fluorescens SBW25 (Prokaryotes > Bacteria > other Gammaproteobacteria > Pseudomonas)
Projected from a reference pathway through KEGG orthologs, so not all of it need apply to this organism.
Class: Metabolism > Amino acid metabolism

Leucine degradation, leucine => acetoacetate + acetyl-CoA (module M00036, complete in this genome)
1) L-Leucine <=> 4-Methyl-2-oxopentanoate. L-Leucine + 2-Oxoglutarate <=> 4-Methyl-2-oxopentanoate + L-Glutamate (R01090, EC 2.6.1.42). Catalysed by branched-chain amino acid aminotransferase: PFLU_3968.
2) 4-Methyl-2-oxopentanoate + Enzyme N6-(lipoyl)lysine => [Dihydrolipoyllysine-residue (2-methylpropanoyl)transferase] S-(3-methylbutanoyl)dihydrolipoyllysine. 4-Methyl-2-oxopentanoate + Thiamin diphosphate <=> 3-Methyl-1-hydroxybutyl-ThPP + CO2 (R07601, EC 1.2.4.4). Catalysed by 2-oxoisovalerate dehydrogenase E1 component subunit alpha: PFLU_3964; 2-oxoisovalerate dehydrogenase E1 component subunit beta: PFLU_3965. Then: 3-Methyl-1-hydroxybutyl-ThPP + Enzyme N6-(lipoyl)lysine <=> [Dihydrolipoyllysine-residue (2-methylpropanoyl)transferase] S-(3-methylbutanoyl)dihydrolipoyllysine + Thiamin diphosphate (R07602, EC 1.2.4.4). Catalysed by 2-oxoisovalerate dehydrogenase E1 component subunit alpha: PFLU_3964; 2-oxoisovalerate dehydrogenase E1 component subunit beta: PFLU_3965.
3) [Dihydrolipoyllysine-residue (2-methylpropanoyl)transferase] S-(3-methylbutanoyl)dihydrolipoyllysine => 3-Methylbutanoyl-CoA + Enzyme N6-(dihydrolipoyl)lysine. 3-Methylbutanoyl-CoA + Enzyme N6-(dihydrolipoyl)lysine <=> CoA + [Dihydrolipoyllysine-residue (2-methylpropanoyl)transferase] S-(3-methylbutanoyl)dihydrolipoyllysine (R04097, EC 2.3.1.168). Catalysed by 2-oxoisovalerate dehydrogenase E2 component (dihydrolipoyl transacylase): PFLU_3966.
4) Enzyme N6-(dihydrolipoyl)lysine => Enzyme N6-(lipoyl)lysine. Enzyme N6-(dihydrolipoyl)lysine + NAD+ <=> Enzyme N6-(lipoyl)lysine + NADH + H+ (R07618, EC 1.8.1.4). Catalysed by dihydrolipoyl dehydrogenase: lpd (PFLU_1822), PFLU_3967.
5) From the product of step 3: 3-Methylbutanoyl-CoA => 3-Methylcrotonyl-CoA. 3-Methylbutanoyl-CoA + FAD <=> 3-Methylcrotonyl-CoA + FADH2 (R04095, EC 1.3.8.4, 1.3.8.7). Catalysed by acyl-CoA dehydrogenase: PFLU_3475, PFLU_3884, PFLU_4574; isovaleryl-CoA dehydrogenase: PFLU_3889.
6) 3-Methylcrotonyl-CoA => 3-Methylglutaconyl-CoA. ATP + 3-Methylcrotonyl-CoA + HCO3- <=> ADP + Orthophosphate + 3-Methylglutaconyl-CoA (R04138, EC 6.4.1.4). Catalysed by 3-methylcrotonyl-CoA carboxylase alpha subunit: PFLU_3892; 3-methylcrotonyl-CoA carboxylase beta subunit: PFLU_3890.
7) 3-Methylglutaconyl-CoA <=> (S)-3-Hydroxy-3-methylglutaryl-CoA. (S)-3-Hydroxy-3-methylglutaryl-CoA <=> 3-Methylglutaconyl-CoA + H2O (R02085, EC 4.2.1.18). Catalysed by methylglutaconyl-CoA hydratase: PFLU_3891.
8) (S)-3-Hydroxy-3-methylglutaryl-CoA => Acetoacetate. (S)-3-Hydroxy-3-methylglutaryl-CoA <=> Acetyl-CoA + Acetoacetate (R01360, EC 4.1.3.4). Catalysed by hydroxymethylglutaryl-CoA lyase: PFLU_1417, PFLU_3887.

Further reactions
L-Leucine <=> 4-Methyl-2-oxopentanoate. L-Leucine + H2O + NAD+ <=> 4-Methyl-2-oxopentanoate + Ammonia + NADH + H+ (R01088, EC 1.4.1.9). Catalysed by leucine dehydrogenase: PFLU_1030.
3-Methyl-2-oxobutanoic acid + Thiamin diphosphate => 2-Methyl-1-hydroxypropyl-ThPP. 3-Methyl-2-oxobutanoic acid + Thiamin diphosphate <=> 2-Methyl-1-hydroxypropyl-ThPP + CO2 (R07599, EC 1.2.4.4). Catalysed by 2-oxoisovalerate dehydrogenase E1 component subunit alpha: PFLU_3964; 2-oxoisovalerate dehydrogenase E1 component subunit beta: PFLU_3965.
2-Methyl-1-hydroxypropyl-ThPP + Enzyme N6-(lipoyl)lysine <=> [Dihydrolipoyllysine-residue (2-methylpropanoyl)transferase] S-(2-methylpropanoyl)dihydrolipoyllysine + Thiamin diphosphate (R07600, EC 1.2.4.4). Catalysed by 2-oxoisovalerate dehydrogenase E1 component subunit alpha: PFLU_3964; 2-oxoisovalerate dehydrogenase E1 component subunit beta: PFLU_3965.
(S)-3-Methyl-2-oxopentanoic acid + Thiamin diphosphate => 2-Methyl-1-hydroxybutyl-ThPP. (S)-3-Methyl-2-oxopentanoic acid + Thiamin diphosphate <=> 2-Methyl-1-hydroxybutyl-ThPP + CO2 (R07603, EC 1.2.4.4). Catalysed by 2-oxoisovalerate dehydrogenase E1 component subunit alpha: PFLU_3964; 2-oxoisovalerate dehydrogenase E1 component subunit beta: PFLU_3965.
Enzyme N6-(lipoyl)lysine + 2-Methyl-1-hydroxybutyl-ThPP => [Dihydrolipoyllysine-residue (2-methylpropanoyl)transferase] S-(2-methylbutanoyl)dihydrolipoyllysine + Thiamin diphosphate. 2-Methyl-1-hydroxybutyl-ThPP + Enzyme N6-(lipoyl)lysine <=> [Dihydrolipoyllysine-residue (2-methylpropanoyl)transferase] S-(2-methylbutanoyl)dihydrolipoyllysine + Thiamin diphosphate (R07604, EC 1.2.4.4). Catalysed by 2-oxoisovalerate dehydrogenase E1 component subunit alpha: PFLU_3964; 2-oxoisovalerate dehydrogenase E1 component subunit beta: PFLU_3965.
[Dihydrolipoyllysine-residue (2-methylpropanoyl)transferase] S-(2-methylbutanoyl)dihydrolipoyllysine => (S)-2-Methylbutanoyl-CoA + Enzyme N6-(dihydrolipoyl)lysine. (S)-2-Methylbutanoyl-CoA + Enzyme N6-(dihydrolipoyl)lysine <=> CoA + [Dihydrolipoyllysine-residue (2-methylpropanoyl)transferase] S-(2-methylbutanoyl)dihydrolipoyllysine (R03174, EC 2.3.1.168). Catalysed by 2-oxoisovalerate dehydrogenase E2 component (dihydrolipoyl transacylase): PFLU_3966.
(S)-2-Methylbutanoyl-CoA => 2-Methylbut-2-enoyl-CoA. (S)-2-Methylbutanoyl-CoA + Acceptor <=> 2-Methylbut-2-enoyl-CoA + Reduced acceptor (R03172, EC 1.3.8.1, 1.3.8.7). Catalysed by butyryl-CoA dehydrogenase: PFLU_3029; acyl-CoA dehydrogenase: PFLU_3475, PFLU_3884, PFLU_4574.
2-Methylbut-2-enoyl-CoA => (2S,3S)-3-Hydroxy-2-methylbutanoyl-CoA. (2S,3S)-3-Hydroxy-2-methylbutanoyl-CoA <=> 2-Methylbut-2-enoyl-CoA + H2O (R04204, EC 4.2.1.17). Catalysed by enoyl-CoA hydratase: PFLU_3030; 3-hydroxyacyl-CoA dehydrogenase / enoyl-CoA hydratase / 3-hydroxybutyryl-CoA epimerase: PFLU_4661; 3-hydroxyacyl-CoA dehydrogenase / enoyl-CoA hydratase / 3-hydroxybutyryl-CoA epimerase / enoyl-CoA isomerase: fadB (PFLU_1553).
(2S,3S)-3-Hydroxy-2-methylbutanoyl-CoA <=> 2-Methylacetoacetyl-CoA. (2S,3S)-3-Hydroxy-2-methylbutanoyl-CoA + NAD+ <=> 2-Methylacetoacetyl-CoA + NADH + H+ (R04203, EC 1.1.1.35). Catalysed by 3-hydroxyacyl-CoA dehydrogenase / enoyl-CoA hydratase / 3-hydroxybutyryl-CoA epimerase: PFLU_4661; 3-hydroxyacyl-CoA dehydrogenase / enoyl-CoA hydratase / 3-hydroxybutyryl-CoA epimerase / enoyl-CoA isomerase: fadB.
2-Methylacetoacetyl-CoA => Propanoyl-CoA + Acetyl-CoA. Propanoyl-CoA + Acetyl-CoA <=> CoA + 2-Methylacetoacetyl-CoA (R00927, EC 2.3.1.16). Catalysed by acetyl-CoA acyltransferase: faoB (PFLU_1554), PFLU_4316.
Acetyl-CoA <=> Acetoacetyl-CoA. 2 Acetyl-CoA <=> CoA + Acetoacetyl-CoA (R00238, EC 2.3.1.16, 2.3.1.9). Catalysed by acetyl-CoA C-acetyltransferase: PFLU_0655, PFLU_2150, PFLU_3028, PFLU_3297, PFLU_3526, PFLU_4662; acetyl-CoA acyltransferase: faoB, PFLU_4316.
[Dihydrolipoyllysine-residue (2-methylpropanoyl)transferase] S-(2-methylpropanoyl)dihydrolipoyllysine => 2-Methylpropanoyl-CoA + Enzyme N6-(dihydrolipoyl)lysine. 2-Methylpropanoyl-CoA + Enzyme N6-(dihydrolipoyl)lysine <=> CoA + [Dihydrolipoyllysine-residue (2-methylpropanoyl)transferase] S-(2-methylpropanoyl)dihydrolipoyllysine (R02662, EC 2.3.1.168). Catalysed by 2-oxoisovalerate dehydrogenase E2 component (dihydrolipoyl transacylase): PFLU_3966.
2-Methylpropanoyl-CoA => 2-Methylprop-2-enoyl-CoA. 2-Methylpropanoyl-CoA + Acceptor <=> 2-Methylprop-2-enoyl-CoA + Reduced acceptor (R02661, EC 1.3.8.1, 1.3.8.7). Catalysed by butyryl-CoA dehydrogenase: PFLU_3029; acyl-CoA dehydrogenase: PFLU_3475, PFLU_3884, PFLU_4574.
2-Methylprop-2-enoyl-CoA => (S)-3-Hydroxyisobutyryl-CoA. 2-Methylprop-2-enoyl-CoA + H2O <=> (S)-3-Hydroxyisobutyryl-CoA (R04224, EC 4.2.1.17). Catalysed by enoyl-CoA hydratase: PFLU_3030; 3-hydroxyacyl-CoA dehydrogenase / enoyl-CoA hydratase / 3-hydroxybutyryl-CoA epimerase: PFLU_4661; 3-hydroxyacyl-CoA dehydrogenase / enoyl-CoA hydratase / 3-hydroxybutyryl-CoA epimerase / enoyl-CoA isomerase: fadB.
(S)-3-Hydroxyisobutyrate <=> (S)-Methylmalonate semialdehyde. (S)-3-Hydroxyisobutyrate + NAD+ <=> (S)-Methylmalonate semialdehyde + NADH + H+ (R05066, EC 1.1.1.31). Catalysed by 3-hydroxyisobutyrate dehydrogenase: PFLU_5202.
(S)-Methylmalonate semialdehyde => Methylmalonate. (S)-Methylmalonate semialdehyde + NAD+ + H2O <=> Methylmalonate + NADH + H+ (R03869, EC 1.2.1.3). Catalysed by aldehyde dehydrogenase (NAD+): PFLU_4056, PFLU_4112.
3-Methylcrotonyl-CoA <=> 3-Hydroxyisovaleryl-CoA. 3-Hydroxyisovaleryl-CoA <=> 3-Methylcrotonyl-CoA + H2O (R04137, EC 4.2.1.17). Catalysed by enoyl-CoA hydratase: PFLU_3030; 3-hydroxyacyl-CoA dehydrogenase / enoyl-CoA hydratase / 3-hydroxybutyryl-CoA epimerase: PFLU_4661; 3-hydroxyacyl-CoA dehydrogenase / enoyl-CoA hydratase / 3-hydroxybutyryl-CoA epimerase / enoyl-CoA isomerase: fadB.
Acetoacetate <=> Acetoacetyl-CoA. Succinyl-CoA + Acetoacetate <=> Succinate + Acetoacetyl-CoA (R00410, EC 2.8.3.5). Catalysed by 3-oxoacid CoA-transferase subunit A: scoA (PFLU_2152); 3-oxoacid CoA-transferase subunit B: scoB (PFLU_2151).
Acetoacetate => Acetoacetyl-CoA. ATP + Acetoacetate + CoA <=> AMP + Diphosphate + Acetoacetyl-CoA (R01357, EC 6.2.1.16). Catalysed by acetoacetyl-CoA synthetase: PFLU_2627.
L-Valine <=> 3-Methyl-2-oxobutanoic acid. L-Valine + 2-Oxoglutarate <=> 3-Methyl-2-oxobutanoic acid + L-Glutamate (R01214, EC 2.6.1.42). Catalysed by branched-chain amino acid aminotransferase: PFLU_3968.
L-Valine <=> 3-Methyl-2-oxobutanoic acid. L-Valine + H2O + NAD+ <=> 3-Methyl-2-oxobutanoic acid + Ammonia + NADH + H+ (R01434, EC 1.4.1.9). Catalysed by leucine dehydrogenase: PFLU_1030.
2-Methyl-3-oxopropanoate => Propanoyl-CoA. 2-Methyl-3-oxopropanoate + CoA + NAD+ <=> Propanoyl-CoA + CO2 + NADH + H+ (R00922, EC 1.2.1.27). Catalysed by malonate-semialdehyde dehydrogenase (acetylating) / methylmalonate-semialdehyde dehydrogenase: mmsA (PFLU_0676), mmsA (PFLU_2292), PFLU_5203.
L-Isoleucine <=> (S)-3-Methyl-2-oxopentanoic acid. L-Isoleucine + 2-Oxoglutarate <=> (S)-3-Methyl-2-oxopentanoic acid + L-Glutamate (R02199, EC 2.6.1.42). Catalysed by branched-chain amino acid aminotransferase: PFLU_3968.
L-3-Aminoisobutanoate <=> (S)-Methylmalonate semialdehyde. L-Alanine + (S)-Methylmalonate semialdehyde <=> Pyruvate + L-3-Aminoisobutanoate (R04187, EC 2.6.1.18). Catalysed by beta-alanine--pyruvate transaminase: PFLU_0675.
L-3-Aminoisobutanoate <=> (S)-Methylmalonate semialdehyde. L-3-Aminoisobutanoate + 2-Oxoglutarate <=> (S)-Methylmalonate semialdehyde + L-Glutamate (R04188, EC 2.6.1.22). Catalysed by 4-aminobutyrate aminotransferase / (S)-3-amino-2-methylpropionate transaminase / 5-aminovalerate transaminase: PFLU_1128, PFLU_4036.

Compounds on the reference map, across all species
Acetyl-CoA; Thiamin diphosphate; Succinyl-CoA; Propanoyl-CoA; L-Leucine; 3-Methyl-2-oxobutanoic acid; Acetoacetate; L-Valine; 4-Methyl-2-oxopentanoate; Acetoacetyl-CoA; 2-Methyl-3-oxopropanoate; (S)-3-Hydroxy-3-methylglutaryl-CoA; L-Isoleucine; 2-Methylpropanoyl-CoA; (S)-3-Methyl-2-oxopentanoic acid; (S)-Methylmalonyl-CoA; (R)-3-Amino-2-methylpropanoate; (R)-Methylmalonyl-CoA; Methylmalonate; 3-Methylbutanoyl-CoA; 3-Methylcrotonyl-CoA; 3-Methylglutaconyl-CoA; L-3-Aminoisobutanoate; 2-Methylacetoacetyl-CoA; 2-Methylbut-2-enoyl-CoA; 2-Methylprop-2-enoyl-CoA; (2S,3S)-3-Hydroxy-2-methylbutanoyl-CoA; Branched chain fatty acid; 3-Hydroxyisovaleryl-CoA; (S)-3-Hydroxyisobutyryl-CoA; (S)-3-Hydroxyisobutyrate; (S)-Methylmalonate semialdehyde; Enzyme N6-(lipoyl)lysine; Enzyme N6-(dihydrolipoyl)lysine; 3-Methyl-1-hydroxybutyl-ThPP; [Dihydrolipoyllysine-residue (2-methylpropanoyl)transferase] S-(3-methylbutanoyl)dihydrolipoyllysine; 2-Methyl-1-hydroxypropyl-ThPP; [Dihydrolipoyllysine-residue (2-methylpropanoyl)transferase] S-(2-methylpropanoyl)dihydrolipoyllysine; 2-Methyl-1-hydroxybutyl-ThPP; [Dihydrolipoyllysine-residue (2-methylpropanoyl)transferase] S-(2-methylbutanoyl)dihydrolipoyllysine; (S)-2-Methylbutanoyl-CoA; 3-Hydroxyisovalerate

Modules complete in this genome
Leucine degradation, leucine => acetoacetate + acetyl-CoA (M00036)

Related pathways
Citrate cycle (TCA cycle); Pyrimidine metabolism; Valine, leucine and isoleucine biosynthesis; Propanoate metabolism; Terpenoid backbone biosynthesis
